Clusters of the STRING functional association network
Organism: Corchorus olitorius
Each line gives the genes, then the name.

COLO4_19889, COLO4_12024, COLO4_11768, COLO4_10693, COLO4_07159 -> Plant bZIP transcription factors, and Peptidyl-threonine dephosphorylation
COLO4_35799, COLO4_34553, COLO4_32489, COLO4_31096, COLO4_29914, COLO4_29915, COLO4_26234, COLO4_24897, COLO4_23898, COLO4_21994, COLO4_18747, COLO4_18612, COLO4_18119, COLO4_16466, COLO4_16433, COLO4_15744, COLO4_11482, COLO4_09591, COLO4_02059 -> Mixed, incl. Endoplasmic reticulum vesicle transporter, and Alpha/beta knot methyltransferases
COLO4_35799, COLO4_34553, COLO4_31096, COLO4_29914, COLO4_29915, COLO4_24897, COLO4_18119, COLO4_16466, COLO4_15744, COLO4_11482, COLO4_09591 -> Mixed, incl. Endoplasmic reticulum vesicle transporter, and Stress responsive A/B Barrel Domain
COLO4_35799, COLO4_29914, COLO4_29915, COLO4_24897, COLO4_18119, COLO4_16466 -> Mixed, incl. Endoplasmic reticulum vesicle transporter, and Ferrous iron transport protein B
COLO4_32489, COLO4_26234, COLO4_23898, COLO4_21994, COLO4_18612, COLO4_02059 -> Alpha/beta knot methyltransferases, and tRNA methylthiolation
COLO4_37672, COLO4_33709, COLO4_31778, COLO4_23932, COLO4_23730, COLO4_22782, COLO4_19648, COLO4_18868, COLO4_17389, COLO4_15474, COLO4_15221, COLO4_14818, COLO4_13992, COLO4_13012, COLO4_12357, COLO4_11874, COLO4_10624, COLO4_08450, COLO4_07982, COLO4_06862, COLO4_06711, COLO4_03256, COLO4_03276, atpE, COLO4_03164, COLO4_03177, COLO4_03128, COLO4_02994, COLO4_03023, COLO4_02999, COLO4_03009, COLO4_02981, COLO4_02716, COLO4_02665, COLO4_02682, COLO4_02600, COLO4_02602, COLO4_02614, COLO4_02507, COLO4_00521, COLO4_02195, COLO4_02073, COLO4_01896, COLO4_01856, COLO4_01753, COLO4_01555, COLO4_01467, COLO4_01222, COLO4_01002, COLO4_00624, COLO4_00557, COLO4_00523, COLO4_00600, COLO4_00459, atpH, COLO4_00393, COLO4_00374 -> Proton-transporting ATP synthase activity, rotational mechanism
COLO4_33709, COLO4_31778, COLO4_23932, COLO4_23730, COLO4_22782, COLO4_19648, COLO4_18868, COLO4_17389, COLO4_14818, COLO4_13992, COLO4_13012, COLO4_12357, COLO4_11874, COLO4_10624, COLO4_08450, COLO4_07982, COLO4_06862, COLO4_06711, COLO4_03256, COLO4_03276, atpE, COLO4_03164, COLO4_03128, COLO4_02994, COLO4_03023, COLO4_02999, COLO4_03009, COLO4_02981, COLO4_02716, COLO4_02665, COLO4_02682, COLO4_02600, COLO4_02602, COLO4_02614, COLO4_02507, COLO4_00521, COLO4_02195, COLO4_02073, COLO4_01896, COLO4_01856, COLO4_01753, COLO4_01555, COLO4_01467, COLO4_01222, COLO4_01002, COLO4_00624, COLO4_00557, COLO4_00523, COLO4_00600, COLO4_00459, atpH, COLO4_00374 -> Proton-transporting ATP synthase activity, rotational mechanism
COLO4_33709, COLO4_31778, COLO4_23932, COLO4_23730, COLO4_22782, COLO4_19648, COLO4_18868, COLO4_17389, COLO4_14818, COLO4_13992, COLO4_13012, COLO4_12357, COLO4_11874, COLO4_10624, COLO4_08450, COLO4_07982, COLO4_06862, COLO4_06711, COLO4_03256, COLO4_03276, atpE, COLO4_03164, COLO4_02994, COLO4_03023, COLO4_02999, COLO4_03009, COLO4_02981, COLO4_02716, COLO4_02665, COLO4_02682, COLO4_02600, COLO4_02602, COLO4_02614, COLO4_02507, COLO4_00521, COLO4_02073, COLO4_01753, COLO4_01555, COLO4_01467, COLO4_01222, COLO4_01002, COLO4_00557, COLO4_00523, COLO4_00600, atpH, COLO4_00374 -> Proton-transporting ATP synthase activity, rotational mechanism
COLO4_33709, COLO4_31778, COLO4_23932, COLO4_23730, COLO4_19648, COLO4_18868, COLO4_17389, COLO4_14818, COLO4_13992, COLO4_12357, COLO4_11874, COLO4_10624, COLO4_08450, COLO4_07982, COLO4_06862, COLO4_06711, COLO4_03256, COLO4_03276, atpE, COLO4_03164, COLO4_02994, COLO4_03023, COLO4_02999, COLO4_03009, COLO4_02981, COLO4_02716, COLO4_02682, COLO4_02602, COLO4_02507, COLO4_00521, COLO4_02073, COLO4_01753, COLO4_01555, COLO4_01467, COLO4_01222, COLO4_01002, COLO4_00557, COLO4_00523, COLO4_00600, atpH, COLO4_00374 -> Proton-transporting ATP synthase activity, rotational mechanism
COLO4_33709, COLO4_31778, COLO4_23932, COLO4_23730, COLO4_19648, COLO4_18868, COLO4_17389, COLO4_14818, COLO4_13992, COLO4_12357, COLO4_07982, COLO4_06862, COLO4_06711, COLO4_03276, atpE, COLO4_03164, COLO4_02994, COLO4_03023, COLO4_02999, COLO4_03009, COLO4_02981, COLO4_02716, COLO4_02682, COLO4_02602, COLO4_02507, COLO4_00521, COLO4_02073, COLO4_01753, COLO4_01555, COLO4_01467, COLO4_01222, COLO4_01002, COLO4_00523, COLO4_00600, atpH, COLO4_00374 -> Proton-transporting ATP synthase activity, rotational mechanism
COLO4_33709, COLO4_31778, COLO4_23932, COLO4_23730, COLO4_19648, COLO4_18868, COLO4_17389, COLO4_14818, COLO4_13992, COLO4_07982, COLO4_06862, COLO4_03276, atpE, COLO4_03164, COLO4_02994, COLO4_03023, COLO4_03009, COLO4_02981, COLO4_02716, COLO4_02682, COLO4_02602, COLO4_00521, COLO4_02073, COLO4_01753, COLO4_01555, COLO4_01467, COLO4_01222, COLO4_01002, atpH -> Proton-transporting ATP synthase activity, rotational mechanism
COLO4_31778, COLO4_23730, COLO4_18868, COLO4_17389, COLO4_13992, COLO4_07982, COLO4_06862, COLO4_03276, atpE, COLO4_02994, COLO4_03023, COLO4_00521, COLO4_02073, COLO4_01753, COLO4_01555, COLO4_01467, atpH -> Proton-transporting ATP synthase complex
COLO4_23730, COLO4_17389, COLO4_13992, COLO4_07982, COLO4_06862, atpE, COLO4_02994, COLO4_03023, COLO4_02073, COLO4_01555, COLO4_01467 -> Mitochondrial proton-transporting ATP synthase complex, catalytic sector F(1), and ATP synthase, F1 complex, beta subunit
COLO4_23730, COLO4_17389, COLO4_13992, COLO4_07982, atpE -> Mitochondrial proton-transporting ATP synthase complex, catalytic sector F(1), and ATPase, OSCP/delta subunit, conserved site
COLO4_31778, COLO4_18868, COLO4_03276, COLO4_00521, atpH -> CF(0), and ATP synthase
COLO4_33709, COLO4_23932, COLO4_19648, COLO4_14818, COLO4_03009 -> Mixed, incl. GBF-interacting protein 1, and ATPase, OSCP/delta subunit, conserved site
COLO4_11874, COLO4_10624, COLO4_08450, COLO4_03256, COLO4_00557 -> Mixed, incl. V-ATPase proteolipid subunit C, eukaryotic, and GBF-interacting protein 1, N-terminal
COLO4_22782, COLO4_13012, COLO4_02665, COLO4_02600, COLO4_02614 -> ATP synthase, F1 complex, alpha subunit, and GBF-interacting protein 1, N-terminal
COLO4_34503, COLO4_33705, COLO4_31156, COLO4_30210, COLO4_27030, COLO4_27032, COLO4_27031, COLO4_26215, COLO4_26094, COLO4_26007, COLO4_26008, COLO4_25267, COLO4_25163, COLO4_24792, COLO4_24780, COLO4_24008, COLO4_21951, COLO4_21247, COLO4_15183, COLO4_13344, COLO4_10540, COLO4_06708, COLO4_03091, COLO4_01088, COLO4_15346 -> Insulin receptor recycling
COLO4_34503, COLO4_33705, COLO4_31156, COLO4_27032, COLO4_27031, COLO4_26215, COLO4_26094, COLO4_26008, COLO4_25267, COLO4_25163, COLO4_24792, COLO4_24008, COLO4_21951, COLO4_21247, COLO4_15183, COLO4_13344, COLO4_10540, COLO4_06708, COLO4_03091, COLO4_15346 -> Proton-transporting V-type ATPase complex
COLO4_34503, COLO4_33705, COLO4_31156, COLO4_26094, COLO4_25267, COLO4_25163, COLO4_24008, COLO4_21951, COLO4_15183, COLO4_13344, COLO4_06708 -> Proton-transporting V-type ATPase complex
COLO4_33705, COLO4_31156, COLO4_26094, COLO4_25163, COLO4_24008, COLO4_15183 -> Proton-transporting V-type ATPase complex
COLO4_27031, COLO4_26008, COLO4_21247, COLO4_10540, COLO4_03091, COLO4_15346 -> Insulin receptor recycling
COLO4_30210, COLO4_27030, COLO4_26007, COLO4_24780, COLO4_01088 -> Mixed, incl. ATP synthase, F0 complex, subunit C, and Regulation of DNA-templated DNA replication initiation
COLO4_37084, COLO4_35344, COLO4_33501, COLO4_30886, COLO4_23063, COLO4_22875, COLO4_22046, COLO4_17845, COLO4_14859, COLO4_09998, COLO4_06835, COLO4_06025 -> Pyrophosphate hydrolysis, and P-type ATPase, subfamily IIIA
COLO4_37084, COLO4_35344, COLO4_30886, COLO4_23063, COLO4_22046, COLO4_06025 -> Pyrophosphate hydrolysis, and P-type ATPase, subfamily IIIA
COLO4_38367, COLO4_37087, COLO4_37061, COLO4_36969, COLO4_36154, COLO4_34677, COLO4_34642, COLO4_32984, COLO4_32378, COLO4_32376, COLO4_30923, COLO4_29580, COLO4_29323, COLO4_29327, COLO4_28084, COLO4_27554, COLO4_27445, COLO4_27431, COLO4_27444, COLO4_26552, COLO4_26394, COLO4_25766, COLO4_25764, COLO4_24368, COLO4_23403, COLO4_23402, COLO4_23404, COLO4_19519, COLO4_17477, COLO4_17176, COLO4_16941, COLO4_16855, COLO4_16687, COLO4_15720, COLO4_15118, COLO4_15064, COLO4_13993, COLO4_12143, COLO4_11095, COLO4_09114, COLO4_09115, COLO4_07993, COLO4_07634, COLO4_07542, COLO4_07333, COLO4_06716, COLO4_03670, COLO4_00368, COLO4_00076, COLO4_00085 -> Mixed, incl. K+ potassium transporter, and deSUMOylase activity
COLO4_38367, COLO4_37061, COLO4_36969, COLO4_36154, COLO4_34677, COLO4_34642, COLO4_32984, COLO4_32376, COLO4_30923, COLO4_29580, COLO4_29323, COLO4_29327, COLO4_28084, COLO4_27554, COLO4_27445, COLO4_27431, COLO4_27444, COLO4_26552, COLO4_26394, COLO4_25766, COLO4_25764, COLO4_23403, COLO4_23402, COLO4_23404, COLO4_19519, COLO4_17477, COLO4_17176, COLO4_16941, COLO4_16855, COLO4_16687, COLO4_15720, COLO4_15118, COLO4_15064, COLO4_13993, COLO4_12143, COLO4_11095, COLO4_09114, COLO4_09115, COLO4_07993, COLO4_07634, COLO4_07542, COLO4_07333, COLO4_06716, COLO4_03670, COLO4_00368 -> Mixed, incl. K+ potassium transporter, and deSUMOylase activity
COLO4_38367, COLO4_37061, COLO4_36969, COLO4_34677, COLO4_34642, COLO4_32984, COLO4_32376, COLO4_30923, COLO4_29580, COLO4_29323, COLO4_29327, COLO4_28084, COLO4_27554, COLO4_27445, COLO4_27431, COLO4_27444, COLO4_26552, COLO4_25764, COLO4_23403, COLO4_23402, COLO4_23404, COLO4_19519, COLO4_17477, COLO4_17176, COLO4_16941, COLO4_16855, COLO4_16687, COLO4_15720, COLO4_15118, COLO4_15064, COLO4_13993, COLO4_11095, COLO4_09114, COLO4_09115, COLO4_07993, COLO4_07634, COLO4_07542, COLO4_07333, COLO4_03670, COLO4_00368 -> K+ potassium transporter, and deSUMOylase activity
COLO4_38367, COLO4_37061, COLO4_36969, COLO4_34677, COLO4_34642, COLO4_32984, COLO4_30923, COLO4_29580, COLO4_29327, COLO4_28084, COLO4_27554, COLO4_27445, COLO4_27431, COLO4_27444, COLO4_26552, COLO4_23403, COLO4_23402, COLO4_23404, COLO4_19519, COLO4_17477, COLO4_16941, COLO4_16855, COLO4_16687, COLO4_15720, COLO4_15118, COLO4_13993, COLO4_11095, COLO4_09114, COLO4_09115, COLO4_07993, COLO4_07634, COLO4_07542, COLO4_07333, COLO4_03670, COLO4_00368 -> K+ potassium transporter, and deSUMOylase activity
COLO4_38367, COLO4_37061, COLO4_36969, COLO4_34677, COLO4_34642, COLO4_32984, COLO4_29580, COLO4_28084, COLO4_27554, COLO4_27445, COLO4_27431, COLO4_27444, COLO4_26552, COLO4_23403, COLO4_23402, COLO4_23404, COLO4_17477, COLO4_16941, COLO4_16855, COLO4_16687, COLO4_15720, COLO4_15118, COLO4_13993, COLO4_09114, COLO4_09115, COLO4_07993, COLO4_07634, COLO4_07542, COLO4_07333, COLO4_03670 -> K+ potassium transporter, and deSUMOylase activity
COLO4_37061, COLO4_36969, COLO4_34677, COLO4_34642, COLO4_32984, COLO4_29580, COLO4_28084, COLO4_27554, COLO4_27445, COLO4_27431, COLO4_27444, COLO4_26552, COLO4_23403, COLO4_23404, COLO4_17477, COLO4_16941, COLO4_16855, COLO4_15720, COLO4_15118, COLO4_13993, COLO4_09114, COLO4_07993, COLO4_07634, COLO4_07542, COLO4_07333 -> K+ potassium transporter, and deSUMOylase activity
COLO4_37061, COLO4_36969, COLO4_34677, COLO4_32984, COLO4_29580, COLO4_28084, COLO4_27445, COLO4_27431, COLO4_27444, COLO4_26552, COLO4_17477, COLO4_16941, COLO4_16855, COLO4_15720, COLO4_15118, COLO4_13993, COLO4_07993, COLO4_07634, COLO4_07542, COLO4_07333 -> Mixed, incl. deSUMOylase activity, and Cleavage in ITS2 between 5.8S rRNA and LSU-rRNA of tricistronic rRNA transcript (SSU-rRNA, 5.8S rRNA, LSU-rRNA)
COLO4_36969, COLO4_32984, COLO4_29580, COLO4_28084, COLO4_27431, COLO4_26552, COLO4_17477, COLO4_16941, COLO4_16855, COLO4_15118, COLO4_13993, COLO4_07634, COLO4_07542 -> Mixed, incl. deSUMOylase activity, and Cleavage in ITS2 between 5.8S rRNA and LSU-rRNA of tricistronic rRNA transcript (SSU-rRNA, 5.8S rRNA, LSU-rRNA)
COLO4_29580, COLO4_28084, COLO4_26552, COLO4_17477, COLO4_16941, COLO4_07634 -> Cleavage in ITS2 between 5.8S rRNA and LSU-rRNA of tricistronic rRNA transcript (SSU-rRNA, 5.8S rRNA, LSU-rRNA), and Rix1 complex
COLO4_33981, COLO4_31703, COLO4_14218, COLO4_11941, COLO4_09980, COLO4_03804 -> Mixed, incl. Peptidyl-threonine dephosphorylation
COLO4_38536, COLO4_37538, COLO4_32126, COLO4_32127, COLO4_30080, COLO4_29531, COLO4_25710, COLO4_25501, COLO4_25401, COLO4_17915, COLO4_17775, COLO4_17203, COLO4_15493, COLO4_14974, COLO4_14112, COLO4_11738, COLO4_09266, COLO4_09265, COLO4_08204 -> Peptidyl-diphthamide metabolic process, and Elongator holoenzyme complex
COLO4_32126, COLO4_32127, COLO4_25710, COLO4_14974, COLO4_09266, COLO4_09265, COLO4_08204 -> Elongator holoenzyme complex
COLO4_38536, COLO4_37538, COLO4_17775, COLO4_15493, COLO4_14112 -> Peptidyl-diphthamide metabolic process
COLO4_38343, COLO4_36760, COLO4_36697, COLO4_36201, COLO4_29993, COLO4_27398, COLO4_27397, COLO4_26902, COLO4_24938, COLO4_24115, COLO4_24116, COLO4_23169, COLO4_21510, COLO4_21029, COLO4_19523, COLO4_18263, COLO4_17166, COLO4_16758, COLO4_12905, COLO4_12618, COLO4_11514, COLO4_11321, COLO4_09777, COLO4_09314, COLO4_09194, COLO4_08356, COLO4_05762, COLO4_03797 -> Mixed, incl. Asp/Glu racemase, and Sigma factor PP2C-like phosphatases
